Valine, leucine and isoleucine biosynthesis - Burkholderia sola
KEGG pathway bsoa00290
Organism: Burkholderia sola (Prokaryotes > Bacteria > Betaproteobacteria > Burkholderia)
The steps and any description are KEGG's general ones. This genome's genes are matched to them by orthology.
Only part of this genome's gene assignments is listed here.
Class: Metabolism > Amino acid metabolism

Leucine biosynthesis, 2-oxoisovalerate => 2-oxoisocaproate (module M00432, partly present):
(1) 3-Methyl-2-oxobutanoic acid + Acetyl-CoA => alpha-Isopropylmalate. alpha-Isopropylmalate + CoA <=> Acetyl-CoA + 3-Methyl-2-oxobutanoic acid + H2O (R01213, EC 2.3.3.13). Catalysed by 2-isopropylmalate synthase: ACVQKU_11825.
(2) alpha-Isopropylmalate <=> (2R,3S)-3-Isopropylmalate. alpha-Isopropylmalate <=> 2-Isopropylmaleate + H2O (R03968, EC 4.2.1.33). Catalysed by 3-isopropylmalate/(R)-2-methylmalate dehydratase small subunit: leuD (ACVQKU_28125). Then: (2R,3S)-3-Isopropylmalate <=> 2-Isopropylmaleate + H2O (R04001, EC 4.2.1.33). Catalysed by 3-isopropylmalate/(R)-2-methylmalate dehydratase small subunit: leuD.
(3) (2R,3S)-3-Isopropylmalate => 4-Methyl-2-oxopentanoate. (2R,3S)-3-Isopropylmalate + NAD+ <=> (2S)-2-Isopropyl-3-oxosuccinate + NADH + H+ (R04426, EC 1.1.1.85). Catalysed by 3-isopropylmalate dehydrogenase: leuB (ACVQKU_28120). Then: 4-Methyl-2-oxopentanoate + CO2 <=> (2S)-2-Isopropyl-3-oxosuccinate (R01652). Non-enzymatic.

Further reactions:
- Pyruvate => (S)-2-Acetolactate. (S)-2-Acetolactate + CO2 <=> 2 Pyruvate (R00226, EC 2.2.1.6). Catalysed by acetolactate synthase I/III small subunit: ilvN (ACVQKU_11845).
- 2-Oxobutanoate => (S)-2-Aceto-2-hydroxybutanoate. Pyruvate + 2-Oxobutanoate <=> (S)-2-Aceto-2-hydroxybutanoate + CO2 (R08648, EC 2.2.1.6). Catalysed by acetolactate synthase I/III small subunit: ilvN.
- (R)-2-Methylmalate => 2-Methylmaleate. (R)-2-Methylmalate <=> 2-Methylmaleate + H2O (R03896, EC 4.2.1.35). Catalysed by 3-isopropylmalate/(R)-2-methylmalate dehydratase small subunit: leuD.
- 2-Methylmaleate => D-erythro-3-Methylmalate. 2-Methylmaleate + H2O <=> D-erythro-3-Methylmalate (R03898, EC 4.2.1.35). Catalysed by 3-isopropylmalate/(R)-2-methylmalate dehydratase small subunit: leuD.
- D-erythro-3-Methylmalate => 2-Oxobutanoate. 2-Oxobutanoate + CO2 + NADH + H+ <=> D-erythro-3-Methylmalate + NAD+ (R00994, EC 1.1.1.85). Catalysed by 3-isopropylmalate dehydrogenase: leuB.

Modules complete in this genome:
- Isoleucine biosynthesis, threonine => 2-oxobutanoate => isoleucine (M00570)
